Pathway: Valine, leucine and isoleucine biosynthesis - Blautia wexlerae
KEGG pathway bwx00290
Organism: Blautia wexlerae (Prokaryotes > Bacteria > Clostridia > Blautia)
Derived from the reference map by orthology, which does not show that the pathway is active here.
Class: Metabolism > Amino acid metabolism

Valine/isoleucine biosynthesis, pyruvate => valine / 2-oxobutanoate => isoleucine (module M00019, complete in this genome)
1) Pyruvate => (S)-2-Acetolactate. (S)-2-Acetolactate + CO2 <=> 2 Pyruvate (R00226, EC 2.2.1.6). Catalysed by acetolactate synthase I/II/III large subunit: ilvB (NQ550_11725), ilvB (NQ550_16200), NQ550_21125; acetolactate synthase I/III small subunit: ilvN (NQ550_07190), ilvN (NQ550_16205).
2) (S)-2-Acetolactate <=> 3-Hydroxy-3-methyl-2-oxobutanoic acid (R05071, EC 1.1.1.86). Catalysed by ketol-acid reductoisomerase: ilvC (NQ550_07195).
3) 3-Hydroxy-3-methyl-2-oxobutanoic acid <=> (R)-2,3-Dihydroxy-3-methylbutanoate. (R)-2,3-Dihydroxy-3-methylbutanoate + NADP+ <=> 3-Hydroxy-3-methyl-2-oxobutanoic acid + NADPH + H+ (R04440, EC 1.1.1.86). Catalysed by ketol-acid reductoisomerase: ilvC.
Alternative to steps 2-3: (S)-2-Acetolactate => (R)-2,3-Dihydroxy-3-methylbutanoate. (R)-2,3-Dihydroxy-3-methylbutanoate + NADP+ <=> (S)-2-Acetolactate + NADPH + H+ (R04439, EC 1.1.1.86). Catalysed by ketol-acid reductoisomerase: ilvC.
4) (R)-2,3-Dihydroxy-3-methylbutanoate => 3-Methyl-2-oxobutanoic acid. (R)-2,3-Dihydroxy-3-methylbutanoate <=> 3-Methyl-2-oxobutanoic acid + H2O (R04441, EC 4.2.1.9). Catalysed by dihydroxy-acid dehydratase: ilvD (NQ550_11730).
5) 3-Methyl-2-oxobutanoic acid => L-Valine. L-Valine + 2-Oxoglutarate <=> 3-Methyl-2-oxobutanoic acid + L-Glutamate (R01214, EC 2.6.1.42). Catalysed by branched-chain amino acid aminotransferase: NQ550_04910.
6) New starting compound: 2-Oxobutanoate => (S)-2-Aceto-2-hydroxybutanoate. Pyruvate + 2-Oxobutanoate <=> (S)-2-Aceto-2-hydroxybutanoate + CO2 (R08648, EC 2.2.1.6). Catalysed by acetolactate synthase I/II/III large subunit: ilvB, NQ550_21125; acetolactate synthase I/III small subunit: ilvN.
7) (S)-2-Aceto-2-hydroxybutanoate <=> (R)-3-Hydroxy-3-methyl-2-oxopentanoate (R05069, EC 1.1.1.86). Catalysed by ketol-acid reductoisomerase: ilvC.
8) (R)-3-Hydroxy-3-methyl-2-oxopentanoate <=> (R)-2,3-Dihydroxy-3-methylpentanoate. (R)-2,3-Dihydroxy-3-methylpentanoate + NADP+ <=> (R)-3-Hydroxy-3-methyl-2-oxopentanoate + NADPH + H+ (R05068, EC 1.1.1.86). Catalysed by ketol-acid reductoisomerase: ilvC.
9) (R)-2,3-Dihydroxy-3-methylpentanoate => (S)-3-Methyl-2-oxopentanoic acid. (R)-2,3-Dihydroxy-3-methylpentanoate <=> (S)-3-Methyl-2-oxopentanoic acid + H2O (R05070, EC 4.2.1.9). Catalysed by dihydroxy-acid dehydratase: ilvD.
10) (S)-3-Methyl-2-oxopentanoic acid => L-Isoleucine. L-Isoleucine + 2-Oxoglutarate <=> (S)-3-Methyl-2-oxopentanoic acid + L-Glutamate (R02199, EC 2.6.1.42). Catalysed by branched-chain amino acid aminotransferase: NQ550_04910.

Leucine biosynthesis, 2-oxoisovalerate => 2-oxoisocaproate (module M00432, complete in this genome)
1) 3-Methyl-2-oxobutanoic acid + Acetyl-CoA => alpha-Isopropylmalate. alpha-Isopropylmalate + CoA <=> Acetyl-CoA + 3-Methyl-2-oxobutanoic acid + H2O (R01213, EC 2.3.3.13). Catalysed by 2-isopropylmalate synthase: NQ550_10835.
2) alpha-Isopropylmalate <=> (2R,3S)-3-Isopropylmalate. alpha-Isopropylmalate <=> 2-Isopropylmaleate + H2O (R03968, EC 4.2.1.33). Catalysed by 3-isopropylmalate/(R)-2-methylmalate dehydratase large subunit: NQ550_21670, NQ550_21680; 3-isopropylmalate/(R)-2-methylmalate dehydratase small subunit: NQ550_21675, leuD (NQ550_21685). Then: (2R,3S)-3-Isopropylmalate <=> 2-Isopropylmaleate + H2O (R04001, EC 4.2.1.33). Catalysed by 3-isopropylmalate/(R)-2-methylmalate dehydratase large subunit: NQ550_21670, NQ550_21680; 3-isopropylmalate/(R)-2-methylmalate dehydratase small subunit: NQ550_21675, leuD.
3) (2R,3S)-3-Isopropylmalate => 4-Methyl-2-oxopentanoate. (2R,3S)-3-Isopropylmalate + NAD+ <=> (2S)-2-Isopropyl-3-oxosuccinate + NADH + H+ (R04426, EC 1.1.1.85). Catalysed by 3-isopropylmalate dehydrogenase: leuB (NQ550_11735). Then: 4-Methyl-2-oxopentanoate + CO2 <=> (2S)-2-Isopropyl-3-oxosuccinate (R01652). Non-enzymatic.

Isoleucine biosynthesis, pyruvate => 2-oxobutanoate (module M00535, partly present)
1) Pyruvate => (R)-2-Methylmalate. Reaction R07399. No gene is listed for this step.
2) (R)-2-Methylmalate => 2-Methylmaleate. (R)-2-Methylmalate <=> 2-Methylmaleate + H2O (R03896, EC 4.2.1.35). Catalysed by 3-isopropylmalate/(R)-2-methylmalate dehydratase large subunit: NQ550_21670, NQ550_21680; 3-isopropylmalate/(R)-2-methylmalate dehydratase small subunit: NQ550_21675, leuD.
3) 2-Methylmaleate => D-erythro-3-Methylmalate. 2-Methylmaleate + H2O <=> D-erythro-3-Methylmalate (R03898, EC 4.2.1.35). Catalysed by 3-isopropylmalate/(R)-2-methylmalate dehydratase large subunit: NQ550_21670, NQ550_21680; 3-isopropylmalate/(R)-2-methylmalate dehydratase small subunit: NQ550_21675, leuD.
4) D-erythro-3-Methylmalate => 2-Oxobutanoate. 2-Oxobutanoate + CO2 + NADH + H+ <=> D-erythro-3-Methylmalate + NAD+ (R00994, EC 1.1.1.85). Catalysed by 3-isopropylmalate dehydrogenase: leuB.

Further reactions
L-Threonine => 2-Oxobutanoate. L-Threonine <=> 2-Oxobutanoate + Ammonia (R00996, EC 4.3.1.19). Catalysed by threonine dehydratase: ilvA (NQ550_07625).
3-Methyl-2-oxobutanoic acid <=> L-Valine. L-Valine + Pyruvate <=> 3-Methyl-2-oxobutanoic acid + L-Alanine (R01215, EC 2.6.1.66). Catalysed by alanine-synthesizing transaminase: NQ550_21660.
L-Leucine <=> 4-Methyl-2-oxopentanoate. L-Leucine + 2-Oxoglutarate <=> 4-Methyl-2-oxopentanoate + L-Glutamate (R01090, EC 2.6.1.42). Catalysed by branched-chain amino acid aminotransferase: NQ550_04910.

Compounds on the reference map, across all species
Pyruvate; Acetyl-CoA; 2-Oxobutanoate; L-Leucine; 3-Methyl-2-oxobutanoic acid; L-Valine; L-Threonine; 4-Methyl-2-oxopentanoate; L-Isoleucine; (S)-3-Methyl-2-oxopentanoic acid; 2-Methylmaleate; alpha-Isopropylmalate; (R)-2-Methylmalate; 2-Isopropylmaleate; 3-Hydroxy-3-methyl-2-oxobutanoic acid; (2S)-2-Isopropyl-3-oxosuccinate; (R)-2,3-Dihydroxy-3-methylbutanoate; (2R,3S)-3-Isopropylmalate; (S)-2-Aceto-2-hydroxybutanoate; (R)-2,3-Dihydroxy-3-methylpentanoate; (S)-2-Acetolactate; D-erythro-3-Methylmalate; (R)-3-Hydroxy-3-methyl-2-oxopentanoate

Modules complete in this genome
Valine/isoleucine biosynthesis, pyruvate => valine / 2-oxobutanoate => isoleucine (M00019)
Isoleucine biosynthesis, threonine => 2-oxobutanoate => isoleucine (M00570)
Leucine biosynthesis, 2-oxoisovalerate => 2-oxoisocaproate (M00432)

Related pathways
Glycine, serine and threonine metabolism; Valine, leucine and isoleucine degradation; Pyruvate metabolism
